Bacterial chemotaxis - Empedobacter haloabium
KEGG pathway ehb02030
Organism: Empedobacter haloabium (Prokaryotes > Bacteria > Betaproteobacteria > unclassified Telluria group)
Derived from the reference map by orthology, which does not show that the pathway is active here.
Class: Cellular Processes > Cell motility

[Interactions and regulation (reference wiring, genes placed by orthology)]
  E7V67_019650 [cheA]/E7V67_020220 [cheA] activates cheY group (cheY, E7V67_000655 [cheY], E7V67_006730 [cheY], E7V67_017625 [cheY], E7V67_020230 [cheY]), E7V67_017595 [cheB] group (E7V67_017595 [cheB], E7V67_020195 [cheB], E7V67_025555 [cheB], E7V67_016560 [cheBR]) and E7V67_016670 [cheV] by phosphorylation.
  E7V67_017595 [cheB] group activates and inhibits E7V67_003340 [mcp] group (E7V67_003340 [mcp], E7V67_004050 [mcp], E7V67_004230 [mcp], E7V67_005380 [mcp], E7V67_005525 [mcp], E7V67_008460 [mcp], E7V67_008990 [mcp], E7V67_010300 [mcp], E7V67_012675 [mcp], E7V67_014105 [mcp], E7V67_015670 [mcp], E7V67_016305 [mcp], E7V67_017610 [mcp], E7V67_018675 [mcp], E7V67_020210 [mcp], E7V67_020215 [mcp], E7V67_020235 [mcp], E7V67_020330 [mcp], E7V67_021210 [mcp], E7V67_021475 [mcp], E7V67_021710 [mcp], E7V67_022175 [mcp], E7V67_025535 [mcp], E7V67_026015 [mcp], E7V67_018420 [tsr]) and E7V67_026755 [aer] by demethylation.
  E7V67_026755 [aer] activates the complex of E7V67_010840 [cheW] group (E7V67_010840 [cheW], E7V67_017615 [cheW], E7V67_017910 [cheW], E7V67_020205 [cheW], E7V67_024795 [cheW]) + E7V67_019650 [cheA]/E7V67_020220 [cheA].
  E7V67_003340 [mcp] group activates the complex of E7V67_010840 [cheW] group + E7V67_019650 [cheA]/E7V67_020220 [cheA].
  cheY group acts indirectly on the complex of fliN/E7V67_015930 [fliN]/E7V67_022430 [fliN] + fliM/E7V67_015935 [fliM] + fliG/E7V67_015950 [fliG].
  cheY group dissociates from E7V67_020180 [cheC].
  E7V67_020180 [cheC] binds cheD/E7V67_013155 [cheD].
  cheD/E7V67_013155 [cheD] activates E7V67_003340 [mcp] group and E7V67_026755 [aer].
  The complex of fliN/E7V67_015930 [fliN]/E7V67_022430 [fliN] + fliM/E7V67_015935 [fliM] + fliG/E7V67_015950 [fliG] acts indirectly on the complex of motA/E7V67_020675 [motA] + motB/motD/E7V67_016005 [motB].
  E7V67_016295 [cheR] group (E7V67_016295 [cheR], E7V67_017605 [cheR], E7V67_020200 [cheR], E7V67_025560 [cheR], E7V67_016560 [cheBR]) activates and inhibits E7V67_003340 [mcp] group and E7V67_026755 [aer] by methylation.
  cheZ/E7V67_019655 [cheZ] inhibits cheY group by dephosphorylation.
  fliN/E7V67_015930 [fliN]/E7V67_022430 [fliN] inhibits cheY group by dephosphorylation.
  D-Ribose activates E7V67_017070 [rbsB].
  Serine activates E7V67_018420 [tsr].
  E7V67_018420 [tsr] activates the complex of E7V67_010840 [cheW] group + E7V67_019650 [cheA]/E7V67_020220 [cheA].

[Genes]
  E7V67_003340: methyl-accepting chemotaxis protein [K03406]
  E7V67_004050: methyl-accepting chemotaxis protein [K03406]
  E7V67_004230: methyl-accepting chemotaxis protein [K03406]
  E7V67_005380: methyl-accepting chemotaxis protein [K03406]
  E7V67_005525: methyl-accepting chemotaxis protein [K03406]
  E7V67_008460: methyl-accepting chemotaxis protein [K03406]
  E7V67_008990: methyl-accepting chemotaxis protein [K03406]
  E7V67_010300: methyl-accepting chemotaxis protein [K03406]
  E7V67_012675: methyl-accepting chemotaxis protein [K03406]
  E7V67_014105: methyl-accepting chemotaxis protein [K03406]
  E7V67_015670: methyl-accepting chemotaxis protein [K03406]
  E7V67_016305: Cache 3/Cache 2 fusion domain-containing protein [K03406]
  E7V67_017610: methyl-accepting chemotaxis protein [K03406]
  E7V67_018675: methyl-accepting chemotaxis protein [K03406]
  E7V67_020210: methyl-accepting chemotaxis protein [K03406]
  E7V67_020215: methyl-accepting chemotaxis protein [K03406]
  E7V67_020235: methyl-accepting chemotaxis protein [K03406]
  E7V67_020330: methyl-accepting chemotaxis protein [K03406]
  E7V67_021210: methyl-accepting chemotaxis protein [K03406]
  E7V67_021475: methyl-accepting chemotaxis protein [K03406]
  E7V67_021710: methyl-accepting chemotaxis protein [K03406]
  E7V67_022175: methyl-accepting chemotaxis protein [K03406]
  E7V67_025535: methyl-accepting chemotaxis protein [K03406]
  E7V67_026015: methyl-accepting chemotaxis protein [K03406]
  E7V67_018420: methyl-accepting chemotaxis protein [K05874]
  E7V67_026755: methyl-accepting chemotaxis protein [K03776]
  E7V67_017070: sugar ABC transporter substrate-binding protein [K10439]
  E7V67_019650: chemotaxis protein CheA [K03407; EC 2.7.13.3]
  E7V67_020220: chemotaxis protein CheA [K03407; EC 2.7.13.3]
  E7V67_010840: chemotaxis protein CheW [K03408]
  E7V67_017615: chemotaxis protein CheW [K03408]
  E7V67_017910: chemotaxis protein CheW [K03408]
  E7V67_020205: chemotaxis protein CheW [K03408]
  E7V67_024795: chemotaxis protein CheW [K03408]
  E7V67_000655: response regulator [K03413]
  E7V67_006730: response regulator [K03413]
  cheY (E7V67_017590): chemotaxis response regulator CheY [K03413]
  E7V67_017625: response regulator [K03413]
  E7V67_020230: response regulator [K03413]
  E7V67_020180: chemotaxis protein CheC [K03410]
  cheZ (E7V67_017585): protein phosphatase CheZ [K03414]
  E7V67_019655: protein phosphatase CheZ [K03414]
  E7V67_017595: chemotaxis response regulator protein-glutamate methylesterase [K03412; EC 3.1.1.61, 3.5.1.44]
  E7V67_020195: chemotaxis response regulator protein-glutamate methylesterase [K03412; EC 3.1.1.61, 3.5.1.44]
  E7V67_025555: chemotaxis protein CheB [K03412; EC 3.1.1.61, 3.5.1.44]
  E7V67_016560: CheR family methyltransferase [K13924; EC 2.1.1.80, 3.1.1.61]
  E7V67_016670: chemotaxis protein [K03415]
  E7V67_013155: chemotaxis protein CheD [K03411; EC 3.5.1.44]
  cheD (E7V67_017600): chemoreceptor glutamine deamidase CheD [K03411; EC 3.5.1.44]
  E7V67_016295: CheR family methyltransferase [K00575; EC 2.1.1.80]
  E7V67_017605: CheR family methyltransferase [K00575; EC 2.1.1.80]
  E7V67_020200: protein-glutamate O-methyltransferase CheR [K00575; EC 2.1.1.80]
  E7V67_025560: protein-glutamate O-methyltransferase CheR [K00575; EC 2.1.1.80]
  E7V67_015950: flagellar motor switch protein FliG [K02410]
  fliG (E7V67_020505): flagellar motor switch protein FliG [K02410]
  E7V67_015935: FliM/FliN family flagellar motor switch protein [K02416]
  fliM (E7V67_020535): flagellar motor switch protein FliM [K02416]
  E7V67_015930: FliM/FliN family flagellar motor switch protein [K02417]
  fliN (E7V67_020540): flagellar motor switch protein FliN [K02417]
  E7V67_022430: FliM/FliN family flagellar motor switch protein [K02417]
  motA (E7V67_016000): flagellar motor stator protein MotA [K02556]
  motA (E7V67_017640): flagellar motor stator protein MotA [K02556]
  E7V67_020675: flagellar motor protein [K02556]
  E7V67_016005: flagellar motor protein MotB [K02557]
  motB (E7V67_017635): flagellar motor protein MotB [K02557]
  motD (E7V67_020670): flagellar motor protein MotD [K02557]
